DTTP biosynthesis in Novosphingobium silvae

Class: Pyrimidine metabolism. Proteins placed by automatic annotation (unreviewed entries).

Member: thymidylate synthase (EC 2.1.1.45). Genes: thyA (GR702_04485, A0A7X4GE90)
  dUMP + (6R)-5,10-methylene-5,6,7,8-tetrahydrofolate = 7,8-dihydrofolate + dTMP [RHEA:12104]
